folate polyglutamylation II

Organism: Zea mays Ki3
Source: MaizeGDB_E2P2_Ki3 E2P2 pathway table (computationally predicted pathway/genome database)

Reactions in order:
1. a tetrahydrofolate + n-1 H2O => 5,6,7,8-tetrahydrofolate + n-1 L-glutamate (EC 3.4.19.9; RXN-3741)
   enzyme: folate gamma-glutamyl hydrolase, encoded by Zm00029ab368530
   follows step 2
2. a folylpolyglutamate(n) + L-glutamate + ATP => a folylpolyglutamate(n) + phosphate + ADP (EC 6.3.2.17; RXN-3742)
   enzyme: tetrahydrofolate synthase, encoded by Zm00029ab045870, Zm00029ab421320

Genes (3): Zm00029ab368530, Zm00029ab045870, Zm00029ab421320

Identifier: PWY-2161B-PMN
Pathway class: Folate Biosynthesis
Linked pathways: tetrahydrofolate biosynthesis II

Summary (from the reference record of this pathway):
General background: Folates represent key compounds involved in one-carbon metabolism including the biosynthesis of methionine, purines, thymidylate and panthotenate [PMID 11337394]. In general, tetrahydrofolates have a γ-linked polyglutamyl tail with up to seven residues linked to the first glutamate which are subject to ongoing synthesis and turnover [PMID 11960743]. The polyglutamyl tail has been discussed as critical pre-condition for enzyme activity; whereas in contrast to that most carriers prefer monoglutamates [PMID 11310973] About the pathway: There are two enzymes involved in this pathway, the folylpolyglutamate synthase that catalyzes the conversion of folates to polyglutamates and the γ-glutamyl hydrolase (also referred to as pteroyl-γ-glutamyl hydrolase that catalyzes the opposite reaction. Both folypolylglutamate synthase and γ-glutamyl hydrolase exist in Arabidopsis as small gene families. Three cDNA's encoded for folylpolyglutamate synthetase activity (FPGS) but did not exhibit any dihydrofolate synthetase activity (DHFS). The FPGS in generating the polyglutamylated isoforms prevent the transport of unconjugated tetrahydrofolates and process their cell-compartment-dependent biosynthesis [PMID 11752472]. The γ-glutamyl hydrolase has been shown to exist in Arabidopsis in a small family of genes that are tandemly arranged on chromosome 1. Two out of those three genes encoding for the hydrolase have been recombinant expressed and partially characterized in E. coli. They differ in terms of their cleavage pattern indicating that they may complement each other in hydrolyzing the polyglutamyl tail in vivo [PMID 15961386]. It is also interesting to notice the finding that folate deglutamylation may occur extracellularly in plants although the physiological meaning remains to be determined [PMID 8912628].
